# Solute transport > primary active transport > V-type ATPase complex > membrane V0 subcomplex > subunit a

Organism: Cyanidioschyzon merolae
Source: MapMan bin assignment (Mercator4 X4, Ensembl Plants 39)

Genes assigned to this bin (1):
- CYME_CMD095C (V-type ATPase V0 subunit a)

Identifier: 24.1.1.1.1
Parent bin: Solute transport > primary active transport > V-type ATPase complex > membrane V0 subcomplex
